A KEGG organism pathway
Organism: Culex quinquefasciatus (southern house mosquito) (Eukaryotes > Animals > Insects > Diptera)
Derived from the reference map by orthology, which does not show that the pathway is active here.

[Reactions]
* 5'-Deoxy-5-fluorocytidine => Doxifluridine (JP19/INN). 5'-Deoxy-5-fluorocytidine + H2O <=> 5'-Deoxy-5-fluorouridine + Ammonia (R08221, EC 3.5.4.5). Catalysed by cytidine deaminase: CpipJ_CPIJ002430.
* Fluorouracil (JP19/USP/INN) => 5,6-Dihydro-5-fluorouracil. 5-FU + NADPH + H+ <=> 5,6-Dihydro-5-fluorouracil + NADP+ (R08226, EC 1.3.1.2). Catalysed by dihydropyrimidine dehydrogenase (NADP+): CpipJ_CPIJ005573.
* 5,6-Dihydro-5-fluorouracil => alpha-Fluoro-beta-ureidopropionic acid. 5,6-Dihydro-5-fluorouracil + H2O <=> alpha-Fluoro-beta-ureidopropionic acid (R08227, EC 3.5.2.2). Catalysed by dihydropyrimidinase: CpipJ_CPIJ000622, CpipJ_CPIJ010151.
* alpha-Fluoro-beta-ureidopropionic acid => alpha-Fluoro-beta-alanine. alpha-Fluoro-beta-ureidopropionic acid + H2O <=> alpha-Fluoro-beta-alanine + CO2 + Ammonia (R08228, EC 3.5.1.6). Catalysed by beta-ureidopropionase: CpipJ_CPIJ003840.
* Fluorouracil (JP19/USP/INN) <=> 5-Fluorouridine. 5-FU + alpha-D-Ribose 1-phosphate <=> 5-Fluorouridine + Orthophosphate (R08229, EC 2.4.2.3). Catalysed by uridine phosphorylase: CpipJ_CPIJ015789.
* 5-Fluorouridine => 5-Fluorouridine monophosphate. 5-Fluorouridine + ATP <=> 5-Fluorouridine monophosphate + ADP (R08232, EC 2.7.1.48). Catalysed by uridine kinase: CpipJ_CPIJ012747, CpipJ_CPIJ012981, CpipJ_CPIJ014871, CpipJ_CPIJ017769.
* 5-Fluorouridine monophosphate => 5-Fluorouridine diphosphate. ATP + 5-Fluorouridine monophosphate <=> ADP + 5-Fluorouridine diphosphate (R11891, EC 2.7.4.14). Catalysed by UMP-CMP kinase: CpipJ_CPIJ007255.
* 5-Fluorouridine diphosphate => 5-Fluorodeoxyuridine diphosphate. 5-Fluorodeoxyuridine diphosphate + Thioredoxin disulfide + H2O <=> 5-Fluorouridine diphosphate + Thioredoxin (R11893, EC 1.17.4.1). Catalysed by ribonucleoside-diphosphate reductase subunit M1: CpipJ_CPIJ005992; ribonucleoside-diphosphate reductase subunit M2: CpipJ_CPIJ002337.
* 5-Fluorodeoxyuridine diphosphate => 5-Fluorodeoxyuridine triphosphate. ATP + 5-Fluorodeoxyuridine diphosphate <=> ADP + 5-Fluorodeoxyuridine triphosphate (R11895, EC 2.7.4.6). Catalysed by nucleoside-diphosphate kinase: CpipJ_CPIJ003406, CpipJ_CPIJ004571.
* 5-Fluorodeoxyuridine triphosphate => 5-Fluorodeoxyuridine monophosphate. 5-Fluorodeoxyuridine triphosphate + H2O <=> 5-Fluorodeoxyuridine monophosphate + Diphosphate (R11896, EC 3.6.1.23). Catalysed by dUTP diphosphatase: CpipJ_CPIJ005616.
* 5-Fluorodeoxyuridine monophosphate => 5-Fluorodeoxyuridine diphosphate. ATP + 5-Fluorodeoxyuridine monophosphate <=> ADP + 5-Fluorodeoxyuridine diphosphate (R11892, EC 2.7.4.14). Catalysed by UMP-CMP kinase: CpipJ_CPIJ007255.
* 5-Fluorouridine diphosphate => 5-Fluorouridine triphosphate. ATP + 5-Fluorouridine diphosphate <=> ADP + 5-Fluorouridine triphosphate (R11894, EC 2.7.4.6). Catalysed by nucleoside-diphosphate kinase: CpipJ_CPIJ003406, CpipJ_CPIJ004571.
* Fluorouracil (JP19/USP/INN) => 5-Fluorouridine monophosphate. 5-FU + 5-Phospho-alpha-D-ribose 1-diphosphate <=> 5-Fluorouridine monophosphate + Diphosphate (R08231, EC 2.4.2.10). Catalysed by uridine monophosphate synthetase: CpipJ_CPIJ001337.
* Mercaptopurine (INN) => 6-Thiourate. 6-Mercaptopurine + 2 H2O + 2 Oxygen <=> 6-Thiourate + 2 Hydrogen peroxide (R08235, EC 1.17.3.2). Catalysed by xanthine dehydrogenase/oxidase: CpipJ_CPIJ004121, CpipJ_CPIJ004365, CpipJ_CPIJ013919, CpipJ_CPIJ013920, CpipJ_CPIJ013921, CpipJ_CPIJ013922, CpipJ_CPIJ013934, CpipJ_CPIJ016888, CpipJ_CPIJ016889, CpipJ_CPIJ017835, CpipJ_CPIJ017836.
* 6-Thioinosine-5'-monophosphate => 6-Thioxanthine 5'-monophosphate. 6-Thioinosine-5'-monophosphate + NAD+ + H2O <=> 6-Thioxanthine 5'-monophosphate + NADH + H+ (R08240, EC 1.1.1.205). Catalysed by IMP dehydrogenase: CpipJ_CPIJ011687.
* 6-Thioxanthine 5'-monophosphate => 6-Thioguanosine monophosphate. 6-Thioxanthine 5'-monophosphate + ATP + L-Glutamine + H2O <=> 6-Thioguanosine monophosphate + AMP + Diphosphate + L-Glutamate (R08244, EC 6.3.5.2). Catalysed by GMP synthase (glutamine-hydrolysing): CpipJ_CPIJ000505.
* 6-Mercaptopurine ribonucleoside triphosphate => 6-Thioinosine-5'-monophosphate. 6-Mercaptopurine ribonucleoside triphosphate + H2O <=> 6-Thioinosine-5'-monophosphate + Diphosphate (R08243, EC 3.6.1.66). Catalysed by XTP/dITP diphosphohydrolase: CpipJ_CPIJ001739, CpipJ_CPIJ019949.
* Hepatotoxins => R-S-Glutathione. Hepatotoxins + Glutathione <=> R-S-Glutathione (R11905, EC 2.5.1.18). Catalysed by glutathione S-transferase: CpipJ_CPIJ000031, CpipJ_CPIJ000304, CpipJ_CPIJ002660, CpipJ_CPIJ002661, CpipJ_CPIJ002663, CpipJ_CPIJ002674, CpipJ_CPIJ002675, CpipJ_CPIJ002676, CpipJ_CPIJ002678, CpipJ_CPIJ002679, CpipJ_CPIJ002680, CpipJ_CPIJ002681, CpipJ_CPIJ002682, CpipJ_CPIJ002683, CpipJ_CPIJ009434, CpipJ_CPIJ010814, CpipJ_CPIJ012754, CpipJ_CPIJ012755, CpipJ_CPIJ012756, CpipJ_CPIJ014051, CpipJ_CPIJ014052, CpipJ_CPIJ014053, CpipJ_CPIJ014054, CpipJ_CPIJ014694, CpipJ_CPIJ015233, CpipJ_CPIJ016212, CpipJ_CPIJ018241, CpipJ_CPIJ018624, CpipJ_CPIJ018625, CpipJ_CPIJ018626, CpipJ_CPIJ018627, CpipJ_CPIJ018628, CpipJ_CPIJ018629, CpipJ_CPIJ018630, CpipJ_CPIJ018631, CpipJ_CPIJ018632, CpipJ_CPIJ018633, CpipJ_CPIJ019572, CpipJ_CPIJ020053.
* SN-38 => SN38 glucuronide. SN-38 + UDP-glucuronate <=> SN38 glucuronide + UDP (R08259, EC 2.4.1.17). Catalysed by glucuronosyltransferase: CpipJ_CPIJ000032, CpipJ_CPIJ000033, CpipJ_CPIJ000034, CpipJ_CPIJ000037, CpipJ_CPIJ000038, CpipJ_CPIJ000039, CpipJ_CPIJ000040, CpipJ_CPIJ000225, CpipJ_CPIJ000349, CpipJ_CPIJ000351, CpipJ_CPIJ000352, CpipJ_CPIJ004369, CpipJ_CPIJ004373, CpipJ_CPIJ005323, CpipJ_CPIJ005324, CpipJ_CPIJ006508, CpipJ_CPIJ007269, CpipJ_CPIJ008571, CpipJ_CPIJ010501, CpipJ_CPIJ010762, CpipJ_CPIJ012873, CpipJ_CPIJ012943, CpipJ_CPIJ015996, CpipJ_CPIJ015997, CpipJ_CPIJ015998, CpipJ_CPIJ015999.
* SN38 glucuronide => SN-38. SN38 glucuronide + H2O <=> SN-38 + D-Glucuronate (R08260, EC 3.2.1.31). Catalysed by beta-glucuronidase: CpipJ_CPIJ001433.

Name of this pathway: Drug metabolism - other enzymes - Culex quinquefasciatus (southern house mosquito)
KEGG pathway cqu00983
Class: Metabolism > Xenobiotics biodegradation and metabolism
